# Carbon fixation pathways in prokaryotes - Azospira inquinata
KEGG pathway aiq00720
Organism: Azospira inquinata (Prokaryotes > Bacteria > Betaproteobacteria > Azospira)
Derived from the reference map by orthology, which does not show that the pathway is active here.
Only part of this genome's gene assignments is listed here.
Class: Metabolism > Energy metabolism

Carbon fixation is an important pathway for autotrophs living in various environments. Plants and cyanobacteria fix CO2 as organic compounds using solar energy mainly by the reductive pentose phosphate cycle (also called Calvin cycle, Calvin-Benson cycle, or Calvin-Benson-Bassham cycle). There are, at least, five additional carbon fixation pathways known to exist in autotrophic bacteria and archaea, which differ in reducing compounds, energy source, and oxygen sensitivity of enzymes. (i) The reductive citric acid cycle (Arnon-Buchanan cycle) is found in microaerophiles and anaerobes, such as green sulfur bacteria. In one complete turn of this cycle, four molecules of CO2 are fixed by the enzymes that are sensitive to oxygen, resulting in the production of one molecule of oxaloacetate, which is itself an intermediate of the cycle. (ii) The reductive acetyl-CoA pathway (Wood-Ljungdahl pathway) is found in strictly anaerobic bacteria and archaea (Proteobacteria, Planctomycetes, Spirochaetes, and Euryarchaeota), some of which are methane-forming. A bifunctional enzyme, carbon monoxide dehydrogenase/acetyl-CoA synthase, catalyzes the reactions from CO2 to CO and from CO2 to a methyl group, and then to generate acetyl-CoA. (iii) The 3-hydroxypropionate bicycle is found in some green non-sulphur bacteria of the family Chloroflexaceae. In one complete turn of this bicycle, three molecules of bicarbonate are converted into one molecule of pyruvate. In addition, this bicycle provides the secondary benefit of useful intermediates for biosynthesis: acetyl-CoA, glyoxylate, and succinyl-CoA. (iv) The hydroxypropionate-hydroxybutyrate cycle is found in aerobic Crenarchaeota, Acidianus, Metallosphaera, and Sulfolobales. Some of the intermediates and the carboxylation reactions are the same as in the 3-hydroxypropionate bicycle. One complete turn of this cycle generates two molecules of acetyl-CoA, one of which is reutilized in the the cycle and the other is removed for cell material biosynthesis. (v) The dicarboxylate-hydroxybutyrate cycle was named after its intermediates: succinate (a kind of dicarboxylate) and hydroxybutyrate. This cycle has been found only in Ignicoccus hospitals, a strictly anaerobic hyperthermophilic archaea. Recent genome study suggests that this cycle may exist in Desulfurococcales (to which Ignicoccus belongs) and Thermoproteales (a taxon close to the origin of archaea). The first half of the cycle, from acetyl-CoA to succinate-CoA, corresponds to the reductive citric acid cycle and the latter half of the cycle, from succinate-CoA to two molecules of acetyl-CoA, corresponds to the hydroxypropionate-hydroxybutyrate cycle.

Phosphate acetyltransferase-acetate kinase pathway, acetyl-CoA => acetate (module M00579, complete in this genome)
1. Acetyl-CoA <=> Acetyl phosphate. Acetyl-CoA + Orthophosphate <=> CoA + Acetyl phosphate (R00230, EC 2.3.1.8). Catalysed by phosphate acetyltransferase: Azoinq_01585.
2. Acetyl phosphate <=> Acetate. ATP + Acetate <=> ADP + Acetyl phosphate (R00315, EC 2.7.2.1). Catalysed by acetate kinase: Azoinq_01590.

Reductive citrate cycle (Arnon-Buchanan cycle) (module M00173, partly present)
1. Acetyl-CoA => Pyruvate. Reaction R01196 or R10866.
2. Pyruvate => Phosphoenolpyruvate. ATP + Pyruvate + H2O <=> AMP + Phosphoenolpyruvate + Orthophosphate (R00199, EC 2.7.9.2). Catalysed by pyruvate, water dikinase: ppsA (Azoinq_00130).
3. Phosphoenolpyruvate => Oxaloacetate. Reaction R00345.
4. Oxaloacetate => (S)-Malate. (S)-Malate + NAD+ <=> Oxaloacetate + NADH + H+ (R00342, EC 1.1.1.37). Catalysed by malate dehydrogenase: Azoinq_13515.
5. (S)-Malate <=> Fumarate. (S)-Malate <=> Fumarate + H2O (R01082, EC 4.2.1.2). Catalysed by fumarate hydratase, class I: Azoinq_12400; fumarate hydratase, class II: fumC (Azoinq_11675).
6. Fumarate <=> Succinate. Quinone + Succinate <=> Hydroquinone + Fumarate (R02164, EC 1.3.5.1). Catalysed by succinate dehydrogenase flavoprotein subunit: Azoinq_13535; succinate dehydrogenase iron-sulfur subunit: Azoinq_13540; succinate dehydrogenase cytochrome b subunit: sdhC (Azoinq_13525); succinate dehydrogenase membrane anchor subunit: sdhD (Azoinq_13530).
7. Succinate => Succinyl-CoA. ATP + Succinate + CoA <=> ADP + Orthophosphate + Succinyl-CoA (R00405, EC 6.2.1.5). Catalysed by succinyl-CoA synthetase alpha subunit: sucD (Azoinq_10260); succinyl-CoA synthetase beta subunit: sucC (Azoinq_10255).
8. Succinyl-CoA => 2-Oxoglutarate. Reaction R01197.
9. 2-Oxoglutarate => Isocitrate. Isocitrate + NADP+ <=> 2-Oxoglutarate + CO2 + NADPH + H+ (R00267, EC 1.1.1.42). Catalysed by isocitrate dehydrogenase: icd (Azoinq_11405), Azoinq_11410.
10. Isocitrate => cis-Aconitate. Isocitrate <=> cis-Aconitate + H2O (R01900, EC 4.2.1.3). Catalysed by aconitate hydratase 2 / 2-methylisocitrate dehydratase: acnB (Azoinq_13495).
11. cis-Aconitate => Citrate. Citrate <=> cis-Aconitate + H2O (R01325, EC 4.2.1.3). Catalysed by aconitate hydratase 2 / 2-methylisocitrate dehydratase: acnB.
12. Citrate => (3S)-Citryl-CoA. Reaction R01322.
13. (3S)-Citryl-CoA => Oxaloacetate + Acetyl-CoA. Reaction R00354.

Further reactions
* Acetyl-CoA => Malonyl-CoA. ATP + Acetyl-CoA + HCO3- <=> ADP + Orthophosphate + Malonyl-CoA (R00742, EC 6.4.1.2). Catalysed by acetyl-CoA carboxylase, biotin carboxylase subunit: accC (Azoinq_08920); acetyl-CoA carboxylase carboxyl transferase subunit alpha: Azoinq_12810; acetyl-CoA carboxylase carboxyl transferase subunit beta: Azoinq_11885; acetyl-CoA carboxylase biotin carboxyl carrier protein: Azoinq_08925.
* (R)-Methylmalonyl-CoA <=> Succinyl-CoA (R00833, EC 5.4.99.2). Catalysed by methylmalonyl-CoA mutase: scpA (Azoinq_05445).
* Acetoacetyl-CoA => Acetyl-CoA. 2 Acetyl-CoA <=> CoA + Acetoacetyl-CoA (R00238, EC 2.3.1.9). Catalysed by acetyl-CoA C-acetyltransferase: Azoinq_05145, Azoinq_06220, Azoinq_07820.
* 10-Formyltetrahydrofolate => 5,10-Methenyltetrahydrofolate. 5,10-Methenyltetrahydrofolate + H2O <=> 10-Formyltetrahydrofolate + H+ (R01655, EC 3.5.4.9). Catalysed by methylenetetrahydrofolate dehydrogenase (NADP+) / methenyltetrahydrofolate cyclohydrolase: folD (Azoinq_03630), folD (Azoinq_06635).
* 5,10-Methenyltetrahydrofolate => 5,10-Methylenetetrahydrofolate. 5,10-Methylenetetrahydrofolate + NADP+ <=> 5,10-Methenyltetrahydrofolate + NADPH (R01220, EC 1.5.1.5). Catalysed by methylenetetrahydrofolate dehydrogenase (NADP+) / methenyltetrahydrofolate cyclohydrolase: folD.
* 5,10-Methylenetetrahydrofolate => 5-Methyltetrahydrofolate. 5-Methyltetrahydrofolate + NAD+ <=> 5,10-Methylenetetrahydrofolate + NADH + H+ (R07168, EC 1.5.1.54). Catalysed by methylenetetrahydrofolate reductase (NADH): metF (Azoinq_05695).
* Acetate => Acetyl-CoA. ATP + Acetate + CoA <=> AMP + Diphosphate + Acetyl-CoA (R00235, EC 6.2.1.1). Catalysed by acetyl-CoA synthetase: acs (Azoinq_12410).

Modules complete in this genome
* Phosphate acetyltransferase-acetate kinase pathway, acetyl-CoA => acetate (M00579)
